# Pyrimidine metabolism - Algoriphagus sp. NBT04N3
KEGG pathway algo00240
Organism: Algoriphagus sp. NBT04N3 (Prokaryotes > Bacteria > Bacteroidota > Algoriphagus)
The steps and any description are KEGG's general ones. This genome's genes are matched to them by orthology.
Class: Metabolism > Nucleotide metabolism

## Pyrimidine ribonucleotide biosynthesis, UMP => UDP/UTP,CDP/CTP (module M00052, complete in this genome)
1) UMP <=> UDP. ATP + UMP <=> ADP + UDP (R00158, EC 2.7.4.22). Catalysed by uridylate kinase: GYM62_14315.
2) UDP <=> UTP. ATP + UDP <=> ADP + UTP (R00156, EC 2.7.4.6). Catalysed by nucleoside-diphosphate kinase: GYM62_18630.
3) UTP => CTP. ATP + UTP + Ammonia <=> ADP + Orthophosphate + CTP (R00571, EC 6.3.4.2). Catalysed by CTP synthase: GYM62_01775. Alternatively: ATP + UTP + L-Glutamine + H2O <=> ADP + Orthophosphate + CTP + L-Glutamate (R00573, EC 6.3.4.2). Catalysed by CTP synthase: GYM62_01775.
4) CTP <=> CDP. ATP + CDP <=> ADP + CTP (R00570, EC 2.7.4.6). Catalysed by nucleoside-diphosphate kinase: GYM62_18630.

## Deoxyribonucleotide biosynthesis, ADP/GDP/CDP/UDP => dATP/dGTP/dCTP/dUTP (module M00053, complete in this genome)
1) ADP => dADP. dADP + Thioredoxin disulfide + H2O <=> Thioredoxin + ADP (R02017, EC 1.17.4.1). Catalysed by ribonucleoside-diphosphate reductase alpha chain: GYM62_20600; ribonucleoside-diphosphate reductase beta chain: GYM62_20605.
2) dADP => dATP. ATP + dADP <=> ADP + dATP (R01137, EC 2.7.4.6). Catalysed by nucleoside-diphosphate kinase: GYM62_18630.
3) New starting compound: GDP => dGDP. dGDP + Thioredoxin disulfide + H2O <=> GDP + Thioredoxin (R02019, EC 1.17.4.1). Catalysed by ribonucleoside-diphosphate reductase alpha chain: GYM62_20600; ribonucleoside-diphosphate reductase beta chain: GYM62_20605.
4) dGDP => dGTP. ATP + dGDP <=> ADP + dGTP (R01857, EC 2.7.4.6). Catalysed by nucleoside-diphosphate kinase: GYM62_18630.
5) New starting compound: CDP => dCDP. dCDP + Thioredoxin disulfide + H2O <=> Thioredoxin + CDP (R02024, EC 1.17.4.1). Catalysed by ribonucleoside-diphosphate reductase alpha chain: GYM62_20600; ribonucleoside-diphosphate reductase beta chain: GYM62_20605.
6) dCDP <=> dCTP. ATP + dCDP <=> ADP + dCTP (R02326, EC 2.7.4.6). Catalysed by nucleoside-diphosphate kinase: GYM62_18630.
7) New starting compound: UDP => dUDP. dUDP + Thioredoxin disulfide + H2O <=> Thioredoxin + UDP (R02018, EC 1.17.4.1). Catalysed by ribonucleoside-diphosphate reductase alpha chain: GYM62_20600; ribonucleoside-diphosphate reductase beta chain: GYM62_20605.
8) dUDP <=> dUTP. ATP + dUDP <=> ADP + dUTP (R02331, EC 2.7.4.6). Catalysed by nucleoside-diphosphate kinase: GYM62_18630.

## De novo pyrimidine biosynthesis, glutamine (+ PRPP) => UMP (module M00051, partly present)
1) L-Glutamine => Carbamoyl phosphate. 2 ATP + L-Glutamine + HCO3- + H2O <=> 2 ADP + Orthophosphate + L-Glutamate + Carbamoyl phosphate (R00575, EC 6.3.5.5). Catalysed by carbamoyl-phosphate synthase large subunit: carB (GYM62_15295); carbamoyl-phosphate synthase small subunit: carA (GYM62_14065).
2) Carbamoyl phosphate => N-Carbamoyl-L-aspartate. Carbamoyl phosphate + L-Aspartate <=> Orthophosphate + N-Carbamoyl-L-aspartate (R01397, EC 2.1.3.2). Catalysed by aspartate carbamoyltransferase catalytic subunit: GYM62_02250.
3) N-Carbamoyl-L-aspartate <=> (S)-Dihydroorotate. (S)-Dihydroorotate + H2O <=> N-Carbamoyl-L-aspartate (R01993, EC 3.5.2.3). Catalysed by dihydroorotase: GYM62_13750, GYM62_20575.
4) (S)-Dihydroorotate <=> Orotate. (S)-Dihydroorotate + Quinone <=> Orotate + Hydroquinone (R01868, EC 1.3.5.2). Catalysed by dihydroorotate dehydrogenase: GYM62_15545.
5) Orotate + 5-Phospho-alpha-D-ribose 1-diphosphate <=> Orotidine 5'-phosphate. Orotidine 5'-phosphate + Diphosphate <=> Orotate + 5-Phospho-alpha-D-ribose 1-diphosphate (R01870, EC 2.4.2.10). Catalysed by orotate phosphoribosyltransferase: GYM62_10125.
6) Orotidine 5'-phosphate => UMP. Orotidine 5'-phosphate <=> UMP + CO2 (R00965, EC 4.1.1.23). Catalysed by orotidine-5'-phosphate decarboxylase: pyrF (GYM62_14595).

## Pyrimidine deoxyribonucleotide biosynthesis, UDP => dTTP (module M00938, partly present)
1) UDP => dUDP. Reaction R02018 (GYM62_20600, GYM62_20605), as in step 7 of module M00053.
2) dUDP <=> dUTP. Reaction R02331 (GYM62_18630), as in step 8 of module M00053.
3) dUTP => dUMP. Reaction R02100. No gene is listed for this step.
4) dUMP => dTMP. dUMP + 5,10-Methylenetetrahydrofolate <=> Dihydrofolate + dTMP (R02101, EC 2.1.1.45). Catalysed by thymidylate synthase: GYM62_03635.
5) dTMP => dTDP. Reaction R02094. No gene is listed for this step.
6) dTDP <=> dTTP. ATP + dTDP <=> ADP + dTTP (R02093, EC 2.7.4.6). Catalysed by nucleoside-diphosphate kinase: GYM62_18630.

## Further reactions
* 3-Ureidopropionate => beta-Alanine. 3-Ureidopropionate + H2O <=> beta-Alanine + CO2 + Ammonia (R00905, EC 3.5.1.6). Catalysed by beta-ureidopropionase / N-carbamoyl-L-amino-acid hydrolase: GYM62_20195.
* (R)-3-Ureidoisobutyrate => (R)-3-Amino-2-methylpropanoate. (R)-3-Ureidoisobutyrate + H2O <=> (R)-3-Amino-2-methylpropanoate + CO2 + Ammonia (R04666, EC 3.5.1.6). Catalysed by beta-ureidopropionase / N-carbamoyl-L-amino-acid hydrolase: GYM62_20195.
* 3-Oxopropanoate => 3-Hydroxypropanoate. 3-Hydroxypropanoate + NADP+ <=> 3-Oxopropanoate + NADPH + H+ (R09289, EC 1.1.1.-). Catalysed by 3-hydroxy acid dehydrogenase / malonic semialdehyde reductase: GYM62_15535.
* Uracil => UMP. UMP + Diphosphate <=> Uracil + 5-Phospho-alpha-D-ribose 1-diphosphate (R00966, EC 2.4.2.9). Catalysed by uracil phosphoribosyltransferase: upp (GYM62_00245); pyrimidine operon attenuation protein / uracil phosphoribosyltransferase: pyrR (GYM62_02245), GYM62_20545.
* UMP => Uridine. UMP + H2O <=> Uridine + Orthophosphate (R00963, EC 3.1.3.5). Catalysed by 5'/3'-nucleotidase: surE (GYM62_09480).
* Uridine => UMP. ATP + Uridine <=> ADP + UMP (R00964, EC 2.7.1.48). Catalysed by uridine kinase: GYM62_16585.
* Uridine => UMP. UTP + Uridine <=> UDP + UMP (R00967). Catalysed by uridine kinase: GYM62_16585.
* Uridine => UMP. GTP + Uridine <=> GDP + UMP (R00968, EC 2.7.1.48). Catalysed by uridine kinase: GYM62_16585.
* Uridine => UMP. ITP + Uridine <=> IDP + UMP (R00970). Catalysed by uridine kinase: GYM62_16585.
* Uridine <=> Uracil. Uridine + Orthophosphate <=> Uracil + alpha-D-Ribose 1-phosphate (R01876, EC 2.4.2.3). Catalysed by uridine phosphorylase: GYM62_14565.
* Uridine => UMP. dGTP + Uridine <=> dGDP + UMP (R01880). Catalysed by uridine kinase: GYM62_16585.
* Uridine => UMP. dTTP + Uridine <=> dTDP + UMP (R02097). Catalysed by uridine kinase: GYM62_16585.
* Uridine => UMP. dCTP + Uridine <=> dCDP + UMP (R02327). Catalysed by uridine kinase: GYM62_16585.
* Uridine => UMP. dUTP + Uridine <=> dUDP + UMP (R02332). Catalysed by uridine kinase: GYM62_16585.
* dUMP => Deoxyuridine. dUMP + H2O <=> Deoxyuridine + Orthophosphate (R02102, EC 3.1.3.5). Catalysed by 5'/3'-nucleotidase: surE.
* Deoxyuridine => dUMP. ATP + Deoxyuridine <=> ADP + dUMP (R02099, EC 2.7.1.21). Catalysed by thymidine kinase: GYM62_16120.
* Deoxyuridine <=> Uracil. Deoxyuridine + Orthophosphate <=> Uracil + 2-Deoxy-D-ribose 1-phosphate (R02484, EC 2.4.2.3). Catalysed by uridine phosphorylase: GYM62_14565.
* dTMP => Thymidine. dTMP + H2O <=> Thymidine + Orthophosphate (R01569, EC 3.1.3.5). Catalysed by 5'/3'-nucleotidase: surE.
* Thymidine => dTMP. ATP + Thymidine <=> ADP + dTMP (R01567, EC 2.7.1.21). Catalysed by thymidine kinase: GYM62_16120.
* dTTP => dTMP. dTTP + H2O <=> dTMP + Diphosphate (R11323, EC 3.6.1.-). Catalysed by nucleoside triphosphate pyrophosphatase: maf (GYM62_07675).
* UTP => UMP. UTP + H2O <=> UMP + Diphosphate (R00662, EC 3.6.1.-). Catalysed by nucleoside triphosphate pyrophosphatase: maf.
* UTP => dUTP. UTP + Formate <=> dUTP + CO2 + H2O (R11635, EC 1.1.98.6). Catalysed by ribonucleoside-triphosphate reductase (formate): GYM62_12095.
* CTP => CMP. CTP + H2O <=> CMP + Diphosphate (R00515, EC 3.6.1.-). Catalysed by nucleoside triphosphate pyrophosphatase: maf.
* Cytidine => CMP. ATP + Cytidine <=> ADP + CMP (R00513, EC 2.7.1.48). Catalysed by uridine kinase: GYM62_16585.
* CMP => Cytidine. CMP + H2O <=> Cytidine + Orthophosphate (R00511, EC 3.1.3.5). Catalysed by 5'/3'-nucleotidase: surE.
* Cytidine => CMP. UTP + Cytidine <=> UDP + CMP (R00516). Catalysed by uridine kinase: GYM62_16585.
* CMP <=> CDP. ATP + CMP <=> ADP + CDP (R00512, EC 2.7.4.25). Catalysed by CMP/dCMP kinase: GYM62_00375.
* dCMP => dUMP. dCMP + H2O <=> dUMP + Ammonia (R01663, EC 3.5.4.12). Catalysed by dCMP deaminase: GYM62_06255.
* dCMP => Deoxycytidine. dCMP + H2O <=> Deoxycytidine + Orthophosphate (R01664, EC 3.1.3.5). Catalysed by 5'/3'-nucleotidase: surE.
* Deoxycytidine => dCMP. ATP + Deoxycytidine <=> ADP + dCMP (R01666, EC 2.7.1.74). Catalysed by deoxyadenosine/deoxycytidine kinase: GYM62_06070.
* dCMP <=> dCDP. ATP + dCMP <=> ADP + dCDP (R01665, EC 2.7.4.25). Catalysed by CMP/dCMP kinase: GYM62_00375.
* 2'-Deoxy-5-hydroxymethylcytidine-5'-diphosphate => 2'-Deoxy-5-hydroxymethylcytidine-5'-triphosphate. 2'-Deoxy-5-hydroxymethylcytidine-5'-diphosphate + ATP <=> 2'-Deoxy-5-hydroxymethylcytidine-5'-triphosphate + ADP (R00139, EC 2.7.4.6). Catalysed by nucleoside-diphosphate kinase: GYM62_18630.
* Deoxycytidine => Deoxyuridine. Deoxycytidine + H2O <=> Deoxyuridine + Ammonia (R02485, EC 3.5.4.5). Catalysed by cytidine deaminase: GYM62_15325.
* Cytidine => CMP. GTP + Cytidine <=> GDP + CMP (R00517, EC 2.7.1.48). Catalysed by uridine kinase: GYM62_16585.
* Cytidine => CMP. dATP + Cytidine <=> dADP + CMP (R01548). Catalysed by uridine kinase: GYM62_16585.
* Cytidine => Uridine. Cytidine + H2O <=> Uridine + Ammonia (R01878, EC 3.5.4.5). Catalysed by cytidine deaminase: GYM62_15325.
* Cytidine => CMP. dGTP + Cytidine <=> dGDP + CMP (R02091). Catalysed by uridine kinase: GYM62_16585.
* Cytidine => CMP. dCTP + Cytidine <=> dCDP + CMP (R02371). Catalysed by uridine kinase: GYM62_16585.
* Cytidine => CMP. dUTP + Cytidine <=> dUDP + CMP (R02372). Catalysed by uridine kinase: GYM62_16585.
* CTP => dCTP. CTP + Formate <=> dCTP + CO2 + H2O (R11636, EC 1.1.98.6). Catalysed by ribonucleoside-triphosphate reductase (formate): GYM62_12095.
* 3'-UMP => Uridine. 3'-UMP + H2O <=> Uridine + Orthophosphate (R01877, EC 3.1.3.6). Catalysed by 5'/3'-nucleotidase: surE.
* 3'-CMP => Cytidine. 3'-CMP + H2O <=> Cytidine + Orthophosphate (R02370, EC 3.1.3.6). Catalysed by 5'/3'-nucleotidase: surE.

## Modules complete in this genome
* Pyrimidine ribonucleotide biosynthesis, UMP => UDP/UTP,CDP/CTP (M00052)
* Deoxyribonucleotide biosynthesis, ADP/GDP/CDP/UDP => dATP/dGTP/dCTP/dUTP (M00053)
